EIF5A hypusination in Eudyptes filholi

Class: Protein modification. Proteins placed by automatic annotation (unreviewed entries).

Member: deoxyhypusine monooxygenase (EC 1.14.99.29). Genes: DOHH (FQV13_0006799, A0A8K0BKV8)
  [eIF5A protein]-deoxyhypusine + AH2 + O2 = [eIF5A protein]-hypusine + A + H2O [RHEA:14101]
